Pathway: Lysosome - Prunus dulcis (almond)
KEGG pathway pdul04142
Organism: Prunus dulcis (almond) (Eukaryotes > Plants > Eudicots > Rose family)
The steps and any description are KEGG's general ones. This genome's genes are matched to them by orthology.
Only part of this genome's gene assignments is listed here.
Class: Cellular Processes > Transport and catabolism

Genes
  117620678: 1-phosphatidylinositol-3-phosphate 5-kinase FAB1B isoform X1 [K00921; EC 2.7.1.150]
  117621763: putative 1-phosphatidylinositol-3-phosphate 5-kinase FAB1C [K00921; EC 2.7.1.150]
  117633738: 1-phosphatidylinositol-3-phosphate 5-kinase FAB1A [K00921; EC 2.7.1.150]
  117636789: putative 1-phosphatidylinositol-3-phosphate 5-kinase FAB1D [K00921; EC 2.7.1.150]
  117622990: triacylglycerol lipase 2-like [K01052; EC 3.1.1.13]
  117623318: triacylglycerol lipase 2-like isoform X1 [K01052; EC 3.1.1.13]
  117627593: triacylglycerol lipase 2-like [K01052; EC 3.1.1.13]
  117637064: triacylglycerol lipase 1 [K01052; EC 3.1.1.13]
  117619120: palmitoyl-protein thioesterase 1 [K01074; EC 3.1.2.22]
  117627683: palmitoyl-protein thioesterase 1-like isoform X1 [K01074; EC 3.1.2.22]
  117613135: alpha-N-acetylglucosaminidase-like [K01205; EC 3.2.1.50]
  117618586: alpha-N-acetylglucosaminidase [K01205; EC 3.2.1.50]
  117627957: alpha-N-acetylglucosaminidase-like isoform X1 [K01205; EC 3.2.1.50]
  117617242: alpha-L-fucosidase 1-like [K01206; EC 3.2.1.51]
  117631153: alpha-L-fucosidase 1 [K01206; EC 3.2.1.51]
  117622089: cathepsin B-like protease 3 [K01363; EC 3.4.22.1]
  117634136: thiol protease aleurain-like [K01366; EC 3.4.22.16]
  117616694: vacuolar-processing enzyme-like [K01369; EC 3.4.22.34]
  117622194: vacuolar-processing enzyme-like [K01369; EC 3.4.22.34]
  117628366: legumain [K01369; EC 3.4.22.34]
  117634570: vacuolar-processing enzyme-like [K01369; EC 3.4.22.34]
  117614355: cysteine proteinase 15A-like [K01373; EC 3.4.22.41]
  117619296: probable cysteine protease RD19D [K01373; EC 3.4.22.41]
  117636823: cysteine protease RD19A-like [K01373; EC 3.4.22.41]
  117620087: probable isoaspartyl peptidase/L-asparaginase 3 isoform X1 [K01444; EC 3.5.1.26]
  117617594: V-type H+-transporting ATPase subunit H [K02144]
  117620709: V-type proton ATPase catalytic subunit A [K02145; EC 7.1.2.2]
  117621445: V-type proton ATPase subunit d2 [K02146]
  117636522: V-type proton ATPase subunit B2 [K02147]
  117621232: V-type H+-transporting ATPase subunit D [K02149]
  117620770: V-type proton ATPase subunit G-like [K02152]
  117615739: V-type proton ATPase subunit a3-like isoform X1 [K02154]
  117630923: V-type proton ATPase subunit a1 [K02154]
  117637132: V-type proton ATPase subunit a3-like [K02154]
  117637133: V-type proton ATPase subunit a3-like [K02154]
  117617937: V-type proton ATPase 16 kDa proteolipid subunit [K02155]
  117634278: V-type proton ATPase 16 kDa proteolipid subunit [K02155]
  117635919: V-type H+-transporting ATPase 21kDa proteolipid subunit [K03661]
  117619984: clathrin heavy chain 1 [K04646]
  117630725: clathrin heavy chain 1-like [K04646]
  117620995: chloride channel protein CLC-b isoform X1 [K05016]
  117633911: putative chloride channel-like protein CLC-g [K05016]
  117636375: serine/threonine-protein kinase TOR isoform X1 [K07203; EC 2.7.11.1]
  117631841: regulatory associated protein of mTOR [K07204]
  117622885: ras-related protein Rab7 [K07897; EC 3.6.5.2]
  117631840: ras-related protein Rab7 isoform X1 [K07897; EC 3.6.5.2]
  117637014: ras-related protein Rab7 [K07897; EC 3.6.5.2]
  117638103: ras-related protein Rab7 [K07897; EC 3.6.5.2]
  117635963: target of rapamycin complex subunit LST8 [K08266]
  117615114: vesicle-associated membrane protein 711 [K08515]
  117632476: vesicle-associated membrane protein 714 isoform X1 [K08515]
  117636535: putative vesicle-associated membrane protein 726 [K08515]
  117615508: heparan-alpha-glucosaminide N-acetyltransferase isoform X1 [K10532; EC 2.3.1.78]
  117629758: heparan-alpha-glucosaminide N-acetyltransferase isoform X1 [K10532; EC 2.3.1.78]
  117635781: heparan-alpha-glucosaminide N-acetyltransferase-like [K10532; EC 2.3.1.78]
  117638813: heparan-alpha-glucosaminide N-acetyltransferase-like isoform X1 [K10532; EC 2.3.1.78]
  117627334: telomere length regulation protein [K11137]
  117630904: AP-2 complex subunit alpha-1-like [K11824]
  117627513: AP-2 complex subunit mu-1 [K11826]
  117635929: AP-2 complex subunit sigma-1 [K11827]
  117621524: beta-galactosidase 17 isoform X1 [K12309; EC 3.2.1.23]
  117619323: beta-hexosaminidase 1 [K12373; EC 3.2.1.52]
  117619481: beta-hexosaminidase 2 [K12373; EC 3.2.1.52]
  117632306: prosaposin-like [K12382]
  117627301: NPC intracellular cholesterol transporter 1-like isoform X1 [K12385]
  117636584: NPC intracellular cholesterol transporter 1 isoform X1 [K12385]
  117620565: cystinosin homolog isoform X1 [K12386]
  117620566: cystinosin homolog isoform X1 [K12386]
  117620567: cystinosin homolog [K12386]
  117629403: AP-1 complex subunit gamma-1 [K12391]
  117627342: AP-1 complex subunit beta-1 [K12392]
  117628659: AP-3 complex subunit delta [K12396]
  117618479: AP-3 complex subunit beta [K12397]
  117634557: AP-3 complex subunit sigma [K12399]
  117617407: AP-4 complex subunit epsilon-1 [K12400]
  117633865: AP-4 complex subunit sigma-1 [K12403]
  117612211: amino acid transporter AVT3B-like [K14209]
  117635863: amino acid transporter AVT3B-like [K14209]
  117635927: amino acid transporter ANT1 [K14209]
  117616207: purple acid phosphatase 17-like [K14379; EC 3.1.3.2]
  117625731: purple acid phosphatase 8-like [K14379; EC 3.1.3.2]
  117625740: purple acid phosphatase 3-like [K14379; EC 3.1.3.2]
  117627049: purple acid phosphatase 3-like [K14379; EC 3.1.3.2]
  117627750: purple acid phosphatase 17-like [K14379; EC 3.1.3.2]
  117616028: protein NRT1/ PTR FAMILY 8.2-like [K14638]
  117620145: protein NRT1/ PTR FAMILY 7.3-like [K14638]
  117631806: protein NRT1/ PTR FAMILY 8.2-like [K14638]
  117632128: protein NRT1/ PTR FAMILY 8.1-like [K14638]
  117632129: protein NRT1/ PTR FAMILY 8.1-like [K14638]
  117635650: protein NRT1/ PTR FAMILY 8.3-like [K14638]
  117637934: protein NRT1/ PTR FAMILY 8.3-like [K14638]
  117615396: equilibrative nucleotide transporter 1 [K15014]
  117622106: equilibrative nucleotide transporter 3-like [K15014]
  117625132: equilibrative nucleotide transporter 3-like [K15014]
  117634919: equilibrative nucleotide transporter 8 [K15014]
  117623601: biogenesis of lysosome-related organelles complex 1 subunit 2 [K16750]
  117619740: vacuolar protein sorting-associated protein 26A/B [K18466]
  117628636: vacuolar protein sorting-associated protein 29 [K18467]
  117616473: vacuolar protein sorting-associated protein 35B-like isoform X1 [K18468]
  117619529: AP-5 complex subunit beta-1 [K19022]
  117626439: AP-5 complex subunit zeta-1 [K19025]
  117629724: uncharacterized protein LOC117629724 isoform X1 [K19026]
  117616720: zinc finger FYVE domain-containing protein 26 [K19027]
  117622207: vacuolar protein sorting-associated protein 11 [K20179]
  117620713: vacuolar protein sorting-associated protein 16 [K20180]
  117622109: vacuolar protein sorting-associated protein 18 [K20181]
  117619956: vacuolar protein sorting-associated protein 33A [K20182]
  117634552: Vam6/Vps39-like protein vacuolar protein sorting-associated protein 39 [K20183]
  117630978: vacuolar protein sorting-associated protein 41 [K20184]
  117633143: biogenesis of lysosome-related organelles complex 1 subunit 1 [K20185]
  117625700: TELO2-interacting protein 1 [K20403]
  117614924: metal transporter Nramp2-like [K21398]
  117619433: metal transporter Nramp5-like [K21398]
  117621516: metal transporter Nramp6-like isoform X1 [K21398]
  117621526: metal transporter Nramp6-like isoform X1 [K21398]
  117630917: metal transporter Nramp3-like [K21398]
  117630918: metal transporter Nramp3-like [K21398]
  117617618: rabconnectin-3a [K24155]
  117627263: rabconnectin-3b [K24738]
